One subsystem of Path2Models BMID000000141409, a genome-scale metabolic model of Moniliophthora perniciosa (strain FA553 / isolate CP02): 8 reactions and 9 genes.
The model assigns no subsystems; reactions are grouped by the KEGG pathway of their KEGG reaction, so a group may be only a fragment of its pathway. Arrows are two-way because the pipeline did not curate directions.

reaction | equation | compartment | EC | gene rule | PMID
ATP:(R)-glycerate 3-phosphotransferase | H(+) + 3-phospho-D-glycerate + ADP <=> D-glycerate + ATP | intracellular | 2.7.1.31 | MPER_11045 | -
D-Glyceraldehyde:NAD+ oxidoreductase | H2O + D-glyceraldehyde + NAD(+) <=> 2 H(+) + NADH(2-) + D-glycerate | intracellular | 1.2.1.3 | MPER_07485 or MPER_07904 | -
Phospholipid:1,2-diacyl-sn-glycerol O-acyltransferase | H(+) + phospholipid derivative + 1,2-diacyl-sn-glycerol <=> a triacylglycerol + monoacylglycerol phosphate | intracellular | 2.3.1.158 | MPER_16014 | -
acyl-CoA:1-acyl-sn-glycerol-3-phosphate 2-O-acyltransferase | a 1,2-diacylglycerol-3-phosphate + CoA <=> 1-acyl-sn-glycerol 3-phosphate + acyl-CoA | intracellular | 2.3.1.51 | MPER_02808 | -
acyl-CoA:sn-glycerol-3-phosphate 1-O-acyltransferase | CoA + 1-acyl-sn-glycerol 3-phosphate <=> acyl-CoA + sn-glycerol 3-phosphate(2-) | intracellular | 2.3.1.15 | MPER_07994 | -
ATP:glycerol 3-phosphotransferase | H(+) + sn-glycerol 3-phosphate(2-) + ADP <=> ATP + alditol | intracellular | 2.7.1.30 | MPER_04205 or MPER_06397 | -
sn-glycerol-3-phosphate phosphohydrolase | H2O + sn-glycerol 3-phosphate(2-) <=> alditol + phosphate | intracellular | 3.1.3.21 | MPER_04205 or MPER_06397 | -
ATP:glycerone phosphotransferase | H(+) + ADP + glycerone phosphate <=> ATP + glycerone | intracellular | 2.7.1.29 | MPER_05704 | -

Genes: MPER_11045, MPER_16014, MPER_02808, MPER_07994, MPER_05704, MPER_04205, MPER_06397, MPER_07485, MPER_07904

Subsystem: Glycerolipid metabolism